Peptidoglycan biosynthesis - Pseudomonas simiae PCL1751
KEGG pathway pfw00550
Organism: Pseudomonas simiae PCL1751 (Prokaryotes > Bacteria > other Gammaproteobacteria > Pseudomonas)
Derived from the reference map by orthology, which does not show that the pathway is active here.
Class: Metabolism > Glycan biosynthesis and metabolism

Peptidoglycan is a macromolecule made of long aminosugar strands cross-linked by short peptides. It forms the cell wall in bacteria surrounding the cytoplasmic membrane. The glycan strands are typically comprised of repeating N-acetylglucosamine (GlcNAc) and N-acetylmuramic acid (MurNAc) disaccharides. Each MurNAc is linked to a peptide of three to five amino acid residues. Disaccharide subunits are first assembled on the cytoplasmic side of the bacterial membrane on a polyisoprenoid anchor (lipid I and II). Polymerization of disaccharide subunits by transglycosylases and cross-linking of glycan strands by transpeptidases occur on the other side of the membrane. Bacterial cell wall biosynthesis inhibitors form a major class of antibiotics.

Reactions
* UDP-N-acetyl-alpha-D-glucosamine => UDP-N-acetyl-3-(1-carboxyvinyl)-D-glucosamine. Phosphoenolpyruvate + UDP-N-acetyl-alpha-D-glucosamine <=> UDP-N-acetyl-3-(1-carboxyvinyl)-D-glucosamine + Orthophosphate (R00660, EC 2.5.1.7). Catalysed by UDP-N-acetylglucosamine 1-carboxyvinyltransferase: murA (PF1751_v1c08610).
* UDP-N-acetyl-3-(1-carboxyvinyl)-D-glucosamine => UDP-N-acetylmuramate. UDP-N-acetylmuramate + NAD+ <=> UDP-N-acetyl-3-(1-carboxyvinyl)-D-glucosamine + NADH + H+ (R03191, EC 1.3.1.98). Catalysed by UDP-N-acetylmuramate dehydrogenase: murB (PF1751_v1c31830).
* UDP-N-acetylmuramate => UDP-N-acetylmuramoyl-L-alanine. ATP + UDP-N-acetylmuramate + L-Alanine <=> ADP + Orthophosphate + UDP-N-acetylmuramoyl-L-alanine (R03193, EC 6.3.2.8). Catalysed by UDP-N-acetylmuramate--alanine ligase: murC (PF1751_v1c09080).
* UDP-N-acetylmuramoyl-L-alanine => UDP-N-acetylmuramoyl-L-alanyl-D-glutamate. ATP + UDP-N-acetylmuramoyl-L-alanine + D-Glutamate <=> ADP + Orthophosphate + UDP-N-acetylmuramoyl-L-alanyl-D-glutamate (R02783, EC 6.3.2.9). Catalysed by UDP-N-acetylmuramoylalanine--D-glutamate ligase: murD (PF1751_v1c09050).
* UDP-N-acetylmuramoyl-L-alanyl-gamma-D-glutamyl-L-lysine + D-Alanyl-D-alanine => UDPMurNAc(oyl-L-Ala-D-gamma-Glu-L-Lys-D-Ala-D-Ala). ATP + UDP-N-acetylmuramoyl-L-alanyl-gamma-D-glutamyl-L-lysine + D-Alanyl-D-alanine <=> ADP + Orthophosphate + UDPMurNAc(oyl-L-Ala-D-gamma-Glu-L-Lys-D-Ala-D-Ala) (R04573, EC 6.3.2.10). Catalysed by UDP-N-acetylmuramoyl-tripeptide--D-alanyl-D-alanine ligase: murF (PF1751_v1c09030).
* UDPMurNAc(oyl-L-Ala-D-gamma-Glu-L-Lys-D-Ala-D-Ala) + di-trans,poly-cis-Undecaprenyl phosphate => MurAc(oyl-L-Ala-D-gamma-Glu-L-Lys-D-Ala-D-Ala)-diphospho-undecaprenol. UDPMurNAc(oyl-L-Ala-D-gamma-Glu-L-Lys-D-Ala-D-Ala) + di-trans,poly-cis-Undecaprenyl phosphate <=> UMP + MurAc(oyl-L-Ala-D-gamma-Glu-L-Lys-D-Ala-D-Ala)-diphospho-undecaprenol (R05629, EC 2.7.8.13). Catalysed by phospho-N-acetylmuramoyl-pentapeptide-transferase: mraY (PF1751_v1c09040).
* MurAc(oyl-L-Ala-D-gamma-Glu-L-Lys-D-Ala-D-Ala)-diphospho-undecaprenol => Undecaprenyl-diphospho-N-acetylmuramoyl-(N-acetylglucosamine)-L-alanyl-gamma-D-glutamyl-L-lysyl-D-alanyl-D-alanine. MurAc(oyl-L-Ala-D-gamma-Glu-L-Lys-D-Ala-D-Ala)-diphospho-undecaprenol + UDP-N-acetyl-alpha-D-glucosamine <=> Undecaprenyl-diphospho-N-acetylmuramoyl-(N-acetylglucosamine)-L-alanyl-gamma-D-glutamyl-L-lysyl-D-alanyl-D-alanine + UDP (R05662, EC 2.4.1.227). Catalysed by UDP-N-acetylglucosamine--N-acetylmuramyl-(pentapeptide) pyrophosphoryl-undecaprenol N-acetylglucosamine transferase: murG (PF1751_v1c09070).
* UDP-N-acetylmuramoyl-L-alanyl-D-glutamate => UDP-N-acetylmuramoyl-L-alanyl-gamma-D-glutamyl-meso-2,6-diaminopimelate. ATP + UDP-N-acetylmuramoyl-L-alanyl-D-glutamate + meso-2,6-Diaminoheptanedioate <=> ADP + Orthophosphate + UDP-N-acetylmuramoyl-L-alanyl-gamma-D-glutamyl-meso-2,6-diaminopimelate (R02788, EC 6.3.2.13). Catalysed by UDP-N-acetylmuramoyl-L-alanyl-D-glutamate--2,6-diaminopimelate ligase: murE (PF1751_v1c09020).
* UDP-N-acetylmuramoyl-L-alanyl-gamma-D-glutamyl-meso-2,6-diaminopimelate + D-Alanyl-D-alanine => UDP-N-acetylmuramoyl-L-alanyl-D-glutamyl-6-carboxy-L-lysyl-D-alanyl-D-alanine. ATP + UDP-N-acetylmuramoyl-L-alanyl-gamma-D-glutamyl-meso-2,6-diaminopimelate + D-Alanyl-D-alanine <=> ADP + Orthophosphate + UDP-N-acetylmuramoyl-L-alanyl-D-glutamyl-6-carboxy-L-lysyl-D-alanyl-D-alanine (R04617, EC 6.3.2.10). Catalysed by UDP-N-acetylmuramoyl-tripeptide--D-alanyl-D-alanine ligase: murF.
* UDP-N-acetylmuramoyl-L-alanyl-D-glutamyl-6-carboxy-L-lysyl-D-alanyl-D-alanine + di-trans,poly-cis-Undecaprenyl phosphate => Undecaprenyl-diphospho-N-acetylmuramoyl-L-alanyl-D-glutamyl-meso-2,6-diaminopimeloyl-D-alanyl-D-alanine. UDP-N-acetylmuramoyl-L-alanyl-D-glutamyl-6-carboxy-L-lysyl-D-alanyl-D-alanine + di-trans,poly-cis-Undecaprenyl phosphate <=> UMP + Undecaprenyl-diphospho-N-acetylmuramoyl-L-alanyl-D-glutamyl-meso-2,6-diaminopimeloyl-D-alanyl-D-alanine (R05630, EC 2.7.8.13). Catalysed by phospho-N-acetylmuramoyl-pentapeptide-transferase: mraY.
* Undecaprenyl-diphospho-N-acetylmuramoyl-L-alanyl-D-glutamyl-meso-2,6-diaminopimeloyl-D-alanyl-D-alanine => Undecaprenyl-diphospho-N-acetylmuramoyl-(N-acetylglucosamine)-L-alanyl-D-glutamyl-meso-2,6-diaminopimeloyl-D-alanyl-D-alanine. Undecaprenyl-diphospho-N-acetylmuramoyl-L-alanyl-D-glutamyl-meso-2,6-diaminopimeloyl-D-alanyl-D-alanine + UDP-N-acetyl-alpha-D-glucosamine <=> Undecaprenyl-diphospho-N-acetylmuramoyl-(N-acetylglucosamine)-L-alanyl-D-glutamyl-meso-2,6-diaminopimeloyl-D-alanyl-D-alanine + UDP (R05032, EC 2.4.1.227). Catalysed by UDP-N-acetylglucosamine--N-acetylmuramyl-(pentapeptide) pyrophosphoryl-undecaprenol N-acetylglucosamine transferase: murG.
* UDP-N-acetyl-3-(1-carboxyvinyl)-D-glucosamine => UDP-N-acetylmuramate. UDP-N-acetylmuramate + NADP+ <=> UDP-N-acetyl-3-(1-carboxyvinyl)-D-glucosamine + NADPH + H+ (R03192, EC 1.3.1.98). Catalysed by UDP-N-acetylmuramate dehydrogenase: murB.
* D-Alanine <=> D-Alanyl-D-alanine. ATP + 2 D-Alanine <=> ADP + Orthophosphate + D-Alanyl-D-alanine (R01150, EC 6.3.2.4). Catalysed by D-alanine-D-alanine ligase: ddlA (PF1751_v1c06670), ddlB (PF1751_v1c09090).
* trans,trans-Farnesyl diphosphate => di-trans,poly-cis-Undecaprenyl diphosphate. trans,trans-Farnesyl diphosphate + 8 Isopentenyl diphosphate <=> di-trans,poly-cis-Undecaprenyl diphosphate + 8 Diphosphate (R06447, EC 2.5.1.31). Catalysed by undecaprenyl diphosphate synthase: uppS (PF1751_v1c12210).
* di-trans,poly-cis-Undecaprenyl diphosphate => di-trans,poly-cis-Undecaprenyl phosphate. di-trans,poly-cis-Undecaprenyl diphosphate + H2O <=> di-trans,poly-cis-Undecaprenyl phosphate + Orthophosphate (R05627, EC 3.6.1.27). Catalysed by undecaprenyl-diphosphatase: PF1751_v1c20860, uppP (PF1751_v1c24800).

Other genes on the map
* ftsI (PF1751_v1c09010): peptidoglycan glycosyltransferase, cell division-realted protein [K03587; EC 3.4.16.4]
* ftsW (PF1751_v1c09060): cell division protein FtsW [K03588; EC 2.4.99.28]
* mtgA (PF1751_v1c51950): monofunctional biosynthetic peptidoglycan transglycosylase [K03814; EC 2.4.99.28]
* mrcB (PF1751_v1c46740): penicillin-binding protein 1B [K05365; EC 2.4.99.28, 3.4.16.4]
* mrcA (PF1751_v1c03830): penicillin-binding protein 1A [K05366; EC 2.4.99.28, 3.4.16.4]
* pbpC (PF1751_v1c05910): penicillin-binding protein 1C [K05367; EC 2.4.99.28]
* PF1751_v1c55280: penicillin-binding protein 1C [K05367; EC 2.4.99.28]
* mrdA (PF1751_v1c18810): penicillin-binding protein [K05515; EC 3.4.16.4]
* mrdA (PF1751_v1c48400): penicillin-binding protein [K05515; EC 3.4.16.4]
* mrdB (PF1751_v1c48390): rod shape-determining protein RodA [K05837; EC 2.4.99.28]
* dacA (PF1751_v1c48360): D-alanyl-D-alanine carboxypeptidase [K07258; EC 3.4.16.4]
* PF1751_v1c09810: penicillin-binding exported protein [K07259; EC 3.4.16.4, 3.4.21.-]
* dacB (PF1751_v1c41080): D-alanyl-D-alanine carboxypeptidase/D-alanyl-D-alanine-endopeptidase [K07259; EC 3.4.16.4, 3.4.21.-]
